Anchoring fibril formation

Organism: Sus scrofa
Source: Reactome R-SSC-2214320; GO: collagen fibril organization (GO:0030199)

Inferred computationally, by protein orthology, from the curated human pathway; names of forms and residue numbers follow that pathway's proteins.

References, PMID: 19945621, 11986329, 19945617, 18599485, 19116634, 19693541

Parent pathway: Assembly of collagen fibrils and other multimeric structures

Steps in order:

Step 1. Collagen type VII dimerization
2 Collagen alpha-1(VII) trimer → Collagen type VII hexamer
Location: extracellular region
Where:
  Collagen alpha-1(VII) trimer = complex of 3 3x4Hyp-3Hyp-GalHyl-COL7A1
  3x4Hyp-3Hyp-GalHyl-COL7A1: with 3 x (2S,4R)-4-hydroxyproline, (2S,3S)-3-hydroxyproline, O5-galactosyl-L-hydroxylysine
  Collagen type VII hexamer = complex of 2 Collagen alpha-1(VII) trimer
References, PMID: 11986329, 11274208, 3013874, 3082888
Next: step 2

Step 2. Cleavage of collagen VII NC2 region by BMP1
Collagen type VII hexamer → 6 3x4Hyp-3Hyp-GalHyl-COL7A1(2822-2944) + Collagen type VII -NC2 hexamer
Location: extracellular region
Catalyst: Collagen type VII NC2 proteinases, serine-type endopeptidase activity (EC 3.4.21.-)
Where:
  3x4Hyp-3Hyp-GalHyl-COL7A1(2822-2944): with 3 x (2S,4R)-4-hydroxyproline, (2S,3S)-3-hydroxyproline, O5-galactosyl-L-hydroxylysine
  Collagen type VII -NC2 hexamer = complex of 2 Collagen type VII -NC2 trimer
  Collagen type VII -NC2 trimer = complex of 3 3x4Hyp-3Hyp-GalHyl-COL7A1(17-2821)
  3x4Hyp-3Hyp-GalHyl-COL7A1(17-2821): with 3 x (2S,4R)-4-hydroxyproline, (2S,3S)-3-hydroxyproline, O5-galactosyl-L-hydroxylysine
  Collagen type VII NC2 proteinases = any of TLL1, TLL2, BMP1-3
References, PMID: 11986329
Next: step 3

Step 3. Formation of anchoring fibrils
Collagen type VII -NC2 hexamer → Collagen type VII fibril
Location: extracellular region
References, PMID: 11986329, 19116634, 19693541

Genes (4): BMP1, COL7A1, TLL1, TLL2